7,8-dihydroneopterin triphosphate biosynthesis in Pseudoclavibacter caeni

Class: Cofactor biosynthesis. Proteins placed by automatic annotation (unreviewed entries).

Sub-pathway: 7,8-dihydroneopterin triphosphate from GTP
Step 1 of 1: GTP cyclohydrolase I (EC 3.5.4.16). Genes: folE (F8O02_07870, A0A7C8BMN8)
  GTP + H2O = 7,8-dihydroneopterin 3'-triphosphate + formate + H(+) [RHEA:17473]
